Carbohydrate-active enzymes of one genome, by CAZy family (locus or protein name [GenBank protein]).
Glycoside Hydrolases (GH) in 50 proteins; GlycosylTransferases (GT) in 59 proteins; Polysaccharide Lyases (PL) in 2 proteins; Carbohydrate Esterases (CE) in 4 proteins; Carbohydrate-Binding Modules (CBM) in 8 proteins

GH1
  FZ934_13945 [QFY61407.1]
GH2
  FZ934_08045 [QFY60387.1]
  FZ934_27660 [QFY63981.1]
  FZ934_15695 [QFY61715.1]
GH3
  FZ934_05545 (NagZ) [QFY59942.1]
  FZ934_21290 [QFY62884.1]
GH4
  FZ934_21065 [QFY62845.1]
  FZ934_21090 [QFY62850.1]
GH5
  FZ934_17145 [QFY61969.1]
GH8
  FZ934_21145 [QFY62860.1]
GH13
  FZ934_00750 [QFY59104.1]
  FZ934_24590 (TreY) [QFY63436.1]
  FZ934_10660 [QFY60838.1]
GH15
  FZ934_23375 [QFY64087.1]
GH16
  FZ934_05805 [QFY59987.1]
  FZ934_26490 [QFY63772.1]
  FZ934_11815 [QFY61038.1]
GH19
  FZ934_02990 (fragment) [QFY59488.1]
GH20
  FZ934_19995 [QFY62667.1]
  FZ934_24780 [QFY63470.1]
GH23
  FZ934_00210 [QFY59008.1]
  FZ934_25365 [QFY63572.1]
  FZ934_03435 [QFY59568.1]
  FZ934_09360 [QFY60615.1]
  FZ934_09335 [QFY60611.1]
GH25
  FZ934_03685 [QFY62353.1]
  FZ934_17965 [QFY62114.1]
  FZ934_09380 [QFY60619.1]
GH31
  FZ934_26980 [QFY63855.1]
GH33
  FZ934_24750 [QFY63465.1]
GH38
  FZ934_27645 [QFY63978.1]
GH43+CBM91
  FZ934_08025 [QFY60383.1]
GH51
  FZ934_21110 [QFY62854.1]
GH78
  FZ934_26445 [QFY63764.1]
GH102
  FZ934_16420 [QFY61841.1]
GH103
  FZ934_16855 [QFY61915.1]
  FZ934_09385 [QFY60620.1]
  FZ934_16250 [QFY61810.1]
GH127
  FZ934_26210 [QFY63720.1]
GH144
  FZ934_15640 [QFY61706.1]
GH154
  FZ934_17100 [QFY61962.1]
GHnc
  FZ934_00110 [QFY58989.1]
  FZ934_03095 [QFY59507.1]
  FZ934_00640 [QFY62318.1]
GT1
  FZ934_25885 [QFY64129.1]
  FZ934_25875 [QFY63663.1]
GT2
  FZ934_05640 [QFY59960.1]
  FZ934_19725 [QFY62617.1]
  FZ934_26060 [QFY63693.1]
  FZ934_21155 (BcsA) [QFY62862.1]
  FZ934_11800 [QFY61036.1]
  FZ934_24470 (fragment) [QFY63421.1]
  FZ934_11825 [QFY61040.1]
  FZ934_17855 [QFY62097.1]
  FZ934_26080 [QFY63696.1]
  FZ934_26070 [QFY64133.1]
  FZ934_00375 [QFY59037.1]
  FZ934_17385 [QFY62012.1]
  FZ934_03280 [QFY59540.1]
  FZ934_11830 [QFY61041.1]
GT4
  FZ934_26075 [QFY63695.1]
  FZ934_15685 [QFY61714.1]
  FZ934_05810 [QFY59988.1]
  FZ934_17920 [QFY62105.1]
  FZ934_11630 [QFY61006.1]
  FZ934_11295 [QFY60943.1]
  FZ934_05855 [QFY59992.1]
  FZ934_25820 [QFY63654.1]
  FZ934_24455 [QFY63418.1]
  FZ934_10110 [QFY60741.1]
  FZ934_04350 [QFY59729.1]
  FZ934_02130 [QFY59341.1]
  FZ934_17390 [QFY62013.1]
  FZ934_25880 [QFY64128.1]
  FZ934_10670 [QFY62422.1]
  FZ934_05825 [QFY62371.1]
GT4+GT2
  FZ934_11820 [QFY61039.1]
GT5
  FZ934_13680 (GlgA) [QFY61357.1]
GT8
  FZ934_12885 [QFY61216.1]
GT14
  FZ934_02310 (fragment) [QFY59372.1]
  FZ934_02305 (fragment) [QFY59371.1]
GT19
  FZ934_06035 (LpxB) [QFY60022.1]
GT20
  FZ934_18185 (OtsA) [QFY62153.1]
GT25
  FZ934_15145 [QFY61620.1]
GT26
  FZ934_19720 [QFY64027.1]
  FZ934_00715 [QFY59097.1]
GT28
  FZ934_09265 (MurG) [QFY60599.1]
GT30
  FZ934_01310 [QFY59201.1]
GT35
  FZ934_13665 [QFY61354.1]
GT41
  FZ934_00595 [QFY59076.1]
  FZ934_11090 [QFY60913.1]
GT51
  FZ934_19675 (PbpC) [QFY62609.1]
  FZ934_02950 [QFY59482.1]
  FZ934_17715 [QFY62072.1]
  FZ934_15775 (MtgA) [QFY61731.1]
  FZ934_04390 [QFY59736.1]
GT83
  FZ934_03275 [QFY59539.1]
  FZ934_07700 (fragment) [QFY60326.1]
GT84+GH189+GH94
  FZ934_16235 [QFY61808.1]
GT121
  FZ934_21190 [QFY62868.1]
GTnc
  FZ934_01445 [QFY59221.1]
  FZ934_17435 (PseG) [QFY62021.1]
PL5
  FZ934_26045 [QFY63691.1]
PL41
  FZ934_13490 [QFY61323.1]
CE4
  FZ934_10910 (PuuE) [QFY60882.1]
  FZ934_03870 [QFY59644.1]
CE9
  FZ934_15815 (NagA) [QFY61739.1]
CE11
  FZ934_09215 [QFY60590.1]
CBM48+GH13
  FZ934_24565 (GlgX) [QFY63431.1]
  FZ934_13690 (GlgX) [QFY61359.1]
  FZ934_24595 (TreZ) [QFY63437.1]
  FZ934_13670 (GlgB) [QFY61355.1]
CBM50
  FZ934_03615 [QFY59599.1]
  FZ934_13350 [QFY61299.1]
CBM50+CBM50
  FZ934_05590 [QFY59951.1]

Together, these records describe Rhizobium grahamii BG7.